Cpeb4
Organism: Mus musculus (translated from human by orthology)
Evidence: text mining, prediction, high-throughput screens or automatic expansion of pathway diagrams; not curated as such by hand
Identifier: Q7TN98
Protein name: Cytoplasmic polyadenylation element-binding protein 4

Text-mined or predicted regulation:
Transcription factors without a cited paper, each regulates transcription of Cpeb4: Adnp, Arid3a, Atf1, Atf7, Creb3, Creb3l1, Crem, Elf1, Esrra, Foxk2, Gata6, Gm28047, Hmbox1, Ikzf1, Irf1, Klf6, Meis2, Mitf, Nfe2, Nr2f2, Nr5a2, Onecut1, Pbx2, Pknox1, Six5, Sox6, Sox9, Tal1, Tbp, Usf2, Zeb2, Zfp644, Znf24, Znf592 [ReMap, DoRothEA confidence D]; Cebpa, Ctcf, E2f1, Egr1, Esr1, Fos, Foxa1, Gata3, Hnf4a, Stat1, Tfap2c, Tp53, Znf263 [PAZAR, DoRothEA confidence D]; Ets1 [JASPAR, PAZAR, DoRothEA confidence C]; Gata1, Yy1 [ENCODE-proximal, ReMap, DoRothEA confidence D]; Gata2 [PAZAR, ReMap, DoRothEA confidence B]; Mafb [HOCOMOCO, JASPAR, ReMap, DoRothEA confidence C]; Maff, Srebf1 [JASPAR, ReMap, DoRothEA confidence C]; Sin3a [ENCODE-proximal]